EMBL GEMs Legionella fallonii LLAP 10: Lipopolysaccharide Biosynthesis / Recycling
Organism: Legionella fallonii LLAP 10
20 reactions and 18 genes.
The model file names no subsystems; reactions are grouped by the subsystem or pathway that their identifiers have in BiGG, VMH, KEGG or MetaCyc, so a group may be only a fragment of its pathway.

reaction | equation | compartment | EC | gene rule | PMID
3-deoxy -D-manno-octulosonic -acid 8-phosphate synthase | D-Arabinose 5-phosphate + H2O + Phosphoenolpyruvate -> 3-Deoxy-D-manno-octulosonate 8-phosphate + Phosphate | cytosol | 2.5.1.55 | WP_045095201.1 | -
3-deoxy-manno-octulosonate-8-phosphatase | H2O + 3-Deoxy-D-manno-octulosonate 8-phosphate -> 3-Deoxy-D-manno-2-octulosonate + Phosphate | cytosol | 3.1.3.45 | WP_045095022.1 | -
3-deoxy-manno-octulosonate cytidylyltransferase | CTP + 3-Deoxy-D-manno-2-octulosonate -> CMP-3-deoxy-D-manno-octulosonate + Diphosphate | cytosol | 2.7.7.38 | WP_045096007.1 | -
3-deoxy-D-manno-octulosonic acid transferase | CMP-3-deoxy-D-manno-octulosonate + 2,3,2'3'-Tetrakis(beta-hydroxymyristoyl)-D-glucosaminyl-1,6-beta-D-glucosamine 1,4'-bisphosphate -> CMP + H+ + KDO-lipid IV(A) | cytosol | 2.4.99.12 | WP_045096865.1 | -
3-deoxy-D-manno-octulosonic acid transferase | CMP-3-deoxy-D-manno-octulosonate + KDO-lipid IV(A) -> CMP + H+ + KDO(2)-lipid IV(A) | cytosol | 2.4.99.13 | WP_045096865.1 | -
Endotoxin Synthesis (lauroyl transferase) | Dodecanoyl-ACP (n-C12:0ACP) + KDO(2)-lipid IV(A) -> Acyl carrier protein + KDO(2)-lipid IV(A) with laurate | cytosol | 2.3.1.241 | WP_045097238.1 | -
UDP-N-acetylglucosamine acyltransferase | (R)-3-Hydroxytetradecanoyl-[acyl-carrier protein] + UDP-N-acetyl-D-glucosamine <-> Acyl carrier protein + UDP-3-O-(3-hydroxytetradecanoyl)-N-acetylglucosamine | cytosol | 2.3.1.129 | WP_045096391.1 or (WP_045095368.1 and WP_045096391.1) | -
UDP-3-O-acetylglucosamine deacetylase | H2O + UDP-3-O-(3-hydroxytetradecanoyl)-N-acetylglucosamine -> Acetate + UDP-3-O-(3-hydroxytetradecanoyl)-D-glucosamine | cytosol | 3.5.1.108 | WP_045096327.1 | -
UDP-3-O-(3-hydroxymyristoyl)glucosamine acyltransferase | (R)-3-Hydroxytetradecanoyl-[acyl-carrier protein] + UDP-3-O-(3-hydroxytetradecanoyl)-D-glucosamine -> Acyl carrier protein + H+ + UDP-2,3-bis(3-hydroxytetradecanoyl)glucosamine | cytosol | 2.3.1.191 | WP_045094460.1 or WP_045096393.1 | -
Lipid A disaccaride synthase | 2,3-Bis(3-hydroxytetradecanoyl)-beta-D-glucosaminyl 1-phosphate + UDP-2,3-bis(3-hydroxytetradecanoyl)glucosamine -> H+ + Lipid A Disaccharide + UDP | cytosol | 2.4.1.182 | WP_045095343.1 or WP_084602220.1 | -
Tetraacyldisaccharide 4'kinase | ATP + Lipid A Disaccharide -> ADP + H+ + 2,3,2'3'-Tetrakis(beta-hydroxymyristoyl)-D-glucosaminyl-1,6-beta-D-glucosamine 1,4'-bisphosphate | cytosol | 2.7.1.130 | WP_045095868.1 | -
UDP-sugar hydrolase | H2O + UDP-2,3-bis(3-hydroxytetradecanoyl)glucosamine -> 2 H+ + 2,3-Bis(3-hydroxytetradecanoyl)-beta-D-glucosaminyl 1-phosphate + UMP | cytosol | 3.6.1.54 | WP_045095593.1 | -
Endotoxin Synthesis (myristoyl transferase) | KDO(2)-lipid IV(A) with laurate + Myristoyl-ACP (n-C14:0ACP) -> Acyl carrier protein + KDO(2)-lipid (A) | cytosol | 2.3.1.243 | - | -
Lipid A transport via ABC system (periplasm) | ATP [cytosol] + H2O [cytosol] + KDO(2)-lipid (A) [cytosol] -> ADP [cytosol] + H+ [cytosol] + Phosphate [cytosol] + KDO(2)-lipid (A) [periplasm] | several | - | WP_045095869.1 or WP_052673866.1 | -
Phosphoethanolamine transferase (c-C16:1) | KDO(2)-lipid (A) + Phosphatidylethanolamine (dihexadec-9enoyl, n-C16:1) -> 1,2-Diacyl-sn-glycerol (dihexadec-9-enoyl, n-C16:1) + Phosphoethanolamine KDO(2)-lipid (A) | periplasm | - | WP_045094403.1 | -
Phosphoethanolamine lipid A transport via ABC system (periplasm to extracellular) | ATP [cytosol] + H2O [cytosol] + Phosphoethanolamine KDO(2)-lipid (A) [periplasm] -> ADP [cytosol] + H+ [cytosol] + Phosphate [cytosol] + Phosphoethanolamine KDO(2)-lipid (A) [extracellular space] | several | - | - | -
Phosphoethanolamine lipid A transport via vector (periplasm to extracellular) | Phosphoethanolamine KDO(2)-lipid (A) [periplasm] -> Phosphoethanolamine KDO(2)-lipid (A) [extracellular space] | several | - | - | -
Phosphoethanolamine transferase (c-C16:1) | KDO(2)-lipid (A) + Phosphatidylethanolamine (dioctadec-11-enoyl, n-C18:1) -> 1,2-Diacyl-sn-glycerol (dioctadec-11-enoyl, n-C18:1) + Phosphoethanolamine KDO(2)-lipid (A) | periplasm | - | WP_045094403.1 | -
Core oligosaccharide lipid A:hexadecanoate transferase (n-C16:0) (extracellular membrane) | Core oligosaccharide lipid A + H+ + Hexadecanoate (n-C16:0) -> H2O + Hepta-acylated core oligosaccharide lipid A (E. coli) | extracellular space | - | WP_084602066.1 | -
Lipid A:hexadecanoate transferase (n-C16:0) (extracellular membrane) | H+ + Hexadecanoate (n-C16:0) + KDO(2)-lipid (A) -> H2O + Hepta-acylated KDO(2)-lipid (A) | extracellular space | - | WP_084602066.1 | -